CTP biosynthesis via de novo pathway in Massiliimalia timonensis

Class: Pyrimidine metabolism. Proteins placed by automatic annotation (unreviewed entries).

Sub-pathway: UDP from UMP (UMPK route)
Step 1 of 1: UMP kinase (EC 2.7.4.22). Genes: pyrH (H8702_03890, A0A8J6NZQ8)
  UMP + ATP = UDP + ADP [RHEA:24400]

Sub-pathway: CTP from UDP
Step 2 of 2: CTP synthase (glutamine hydrolyzing) (EC 6.3.4.2). Genes: pyrG (H8702_00075, A0A8J6P9F2)
  UTP + L-glutamine + ATP + H2O = CTP + L-glutamate + ADP + phosphate + 2 H(+) [RHEA:26426]
  L-glutamine + H2O = L-glutamate + NH4(+) [RHEA:15889]
  UTP + NH4(+) + ATP = CTP + ADP + phosphate + 2 H(+) [RHEA:16597]
